Chromatin organisation > post-translational histone modification > histone deacetylation > HD1 histone deacetylase family > class-I histone deacetylase activities > SNL-HDA19 histone deacetylase complex > associated component SAP30
Aquilegia oxysepala, MapMan bin assignment (PLAZA 5.0)

Identifier: 12.3.2.1.1.2.4
Parent bin: Chromatin organisation > post-translational histone modification > histone deacetylation > HD1 histone deacetylase family > class-I histone deacetylase activities > SNL-HDA19 histone deacetylase complex

Genes assigned to this bin (2):
- Aqoxy6G01017
- Aqoxy7G00262
